Pathway: Degradation of flavonoids - Thermospira aquatica
KEGG pathway taqu00946
Organism: Thermospira aquatica (Prokaryotes > Bacteria > Spirochaetota > Thermospira)
Genes are placed on KEGG's reference pathway by orthology. The organism may not use every step.
Only part of this genome's gene assignments is listed here.
Class: Metabolism > Biosynthesis of other secondary metabolites

## Reactions
Daidzin => Daidzein. Daidzin + H2O <=> Daidzein + beta-D-Glucose (R13051, EC 3.2.1.21). Catalysed by beta-glucosidase: KDW03_09230.
Genistin => Genistein. Genistin + H2O <=> Genistein + beta-D-Glucose (R13052, EC 3.2.1.21). Catalysed by beta-glucosidase: KDW03_09230.
Isoquercitrin => Quercetin. Isoquercitrin + H2O <=> Quercetin + beta-D-Glucose (R13065, EC 3.2.1.21). Catalysed by beta-glucosidase: KDW03_09230.
Naringenin 7-O-beta-D-glucoside => Naringenin. Naringenin 7-O-beta-D-glucoside + H2O <=> Naringenin + beta-D-Glucose (R13081, EC 3.2.1.21). Catalysed by beta-glucosidase: KDW03_09230.
